A KEGG organism pathway
Organism: Drosophila sechellia (Eukaryotes > Animals > Insects > Diptera)
The steps and any description are KEGG's general ones. This genome's genes are matched to them by orthology.

## Reaction sequence 1
Step 1: sn-Glycerol 3-phosphate => 1-Acyl-sn-glycerol 3-phosphate. sn-Glycerol 3-phosphate + Acyl-CoA <=> 1-Acyl-sn-glycerol 3-phosphate + CoA (R00851, EC 2.3.1.15). Catalysed by glycerol-3-phosphate O-acyltransferase 1/2: mino (6618730); glycerol-3-phosphate O-acyltransferase 3/4: Gpat4 (6613014), 6615160.
Step 2: 1-Acyl-sn-glycerol 3-phosphate => Phosphatidate. Phosphatidate + CoA <=> 1-Acyl-sn-glycerol 3-phosphate + Acyl-CoA (R02241, EC 2.3.1.51). Catalysed by lysophosphatidate acyltransferase: Agpat1 (6618593); lysophosphatidic acid acyltransferase / lysophosphatidylinositol acyltransferase: Agpat4 (6605953), Agpat3 (6605954).
Step 3: Phosphatidate => 1,2-Diacyl-sn-glycerol. Phosphatidate + H2O <=> 1,2-Diacyl-sn-glycerol + Orthophosphate (R02239, EC 3.1.3.4). Catalysed by phospholipid phosphatase: wun (6608348), wun2 (6608349), laza (6616556), 6616557, 6616558, 6616559, 6616560; phosphatidate phosphatase LPIN: Lpin (6608126); diacylglycerol diphosphate phosphatase / phosphatidate phosphatase: 6613966.
Step 4: 1,2-Diacyl-sn-glycerol => Triacylglycerol. Triacylglycerol + CoA <=> 1,2-Diacyl-sn-glycerol + Acyl-CoA (R02251, EC 2.3.1.20). Catalysed by diacylglycerol O-acyltransferase 1: mdy (6614434).

## Further reactions
  1-Acylglycerol => Glycerol. 1-Acylglycerol + H2O <=> Glycerol + Fatty acid (R01351, EC 3.1.1.23). Catalysed by abhydrolase domain-containing protein 16A: 6610752.
  Glycerol => sn-Glycerol 3-phosphate. ATP + Glycerol <=> ADP + sn-Glycerol 3-phosphate (R00847, EC 2.7.1.30). Catalysed by glycerol kinase: 6608742, Gk1 (6610142), Gk2 (6610391).
  1-Acylglycerol => 1-Acyl-sn-glycerol 3-phosphate. ATP + 1-Acylglycerol <=> ADP + 1-Acyl-sn-glycerol 3-phosphate (R02757, EC 2.7.1.94). Catalysed by acylglycerol kinase: Mulk (6611948).
  1-Acylglycerol => 1,2-Diacyl-sn-glycerol. Acyl-CoA + 1-Acylglycerol <=> CoA + 1,2-Diacyl-sn-glycerol (R03755, EC 2.3.1.22). Catalysed by 2-acylglycerol O-acyltransferase 2: 6608047, Dgat2 (6608048), 6608049; DGAT1/2-independent enzyme synthesizing storage lipids: 6617654.
  1,2-Diacyl-sn-glycerol => Phosphatidate. ATP + 1,2-Diacyl-sn-glycerol <=> ADP + Phosphatidate (R02240, EC 2.7.1.107). Catalysed by diacylglycerol kinase (ATP): Dgk (6608070), Dgkepsilon (6608899), 6614297, rdgA (6619746).
  1-Acylglycerol => 1,2-Diacyl-sn-glycerol. 2,3-Dehydroacyl-CoA + 1-Acylglycerol <=> CoA + 1,2-Diacyl-sn-glycerol (R03756, EC 2.3.1.22). Catalysed by 2-acylglycerol O-acyltransferase 2: 6608047, Dgat2, 6608049; DGAT1/2-independent enzyme synthesizing storage lipids: 6617654.
  Glycerol <=> D-Glyceraldehyde. Glycerol + NAD+ <=> D-Glyceraldehyde + NADH + H+ (R01036, EC 1.1.1.21). Catalysed by aldehyde reductase: Akr1B (6605304), 6605305, 6605449, 6607890, 6610683, 6610684.
  D-Glyceraldehyde <=> D-Glycerate. D-Glyceraldehyde + NAD+ + H2O <=> D-Glycerate + NADH + H+ (R01752, EC 1.2.1.3). Catalysed by aldehyde dehydrogenase (NAD+): Aldh (6611805), 6617108; aldehyde dehydrogenase family 7 member A1: Aldh7A1 (6618402).
  D-Glycerate => 2-Phospho-D-glycerate. D-Glycerate + ATP <=> 2-Phospho-D-glycerate + ADP (R08572, EC 2.7.1.165). Catalysed by glycerate 2-kinase: 6613101.
  Glycerol <=> D-Glyceraldehyde. Glycerol + NADP+ <=> D-Glyceraldehyde + NADPH + H+ (R01041, EC 1.1.1.2, 1.1.1.21). Catalysed by alcohol dehydrogenase (NADP+): 6614318; aldehyde reductase: Akr1B, 6605305, 6605449, 6607890, 6610683, 6610684.

Name of this pathway: Glycerolipid metabolism - Drosophila sechellia
KEGG pathway dse00561
Class: Metabolism > Lipid metabolism

## Modules complete in this genome
  Triacylglycerol biosynthesis (M00089)
